Gut microbiome atlas model msp_1843: Arginine and proline metabolism
Organism: unclassified Bacteroides (metagenomic species pangenome msp_1843)
16 reactions.
The model file names no subsystems; reactions are grouped by the subsystem or pathway that their identifiers have in BiGG, VMH, KEGG or MetaCyc, so a group may be only a fragment of its pathway.

reaction | equation | compartment | EC | gene rule | PMID
rxn00405: L-Arginine carboxy-lyase | L-Arginine + H+ -> CO2 + Agmatine | cytosol | 4.1.1.19 | - | -
rxn00858: Agmatine amidinohydrolase | H2O + Agmatine -> Urea + Putrescine | cytosol | 3.5.3.11 | - | -
rxn05123: glutamate putrescine ligase | ATP + L-Glutamate + Putrescine -> ADP + Phosphate + H+ + gamma-L-Glutamylputrescine | cytosol | 6.3.1.11 | - | -
rxn01029: Agmatine iminohydrolase | H2O + Agmatine -> NH3 + N-Carbamoylputrescine | cytosol | 3.5.3.12 | - | -
rxn00853: N-Carbamoylputrescine amidohydrolase | H2O + 2 H+ + N-Carbamoylputrescine -> CO2 + NH3 + Putrescine | cytosol | 3.5.1.53 | - | -
rxn00469: N2-Acetyl-L-ornithine amidohydrolase | H2O + N-Acetylornithine -> Acetate + Ornithine | cytosol | 3.5.1.14, 3.5.1.16 | - | -
rxn00471: L-Ornithine ammonia-lyase(cyclizing) | Ornithine -> NH3 + H+ + L-Proline | cytosol | 4.3.1.12 | - | -
rxn01019: Carbamoyl-phosphate:L-ornithine carbamoyltransferase | Ornithine + Carbamoylphosphate -> Phosphate + 2 H+ + Citrulline | cytosol | 2.1.3.3 | - | -
rxn01636: N2-Acetyl-L-ornithine:L-glutamate N-acetyltransferase | L-Glutamate + N-Acetylornithine <-> Ornithine + N-Acetyl-L-glutamate | cytosol | 2.3.1.35 | - | -
rxn01917: ATP:N-acetyl-L-glutamate 5-phosphotransferase | ATP + H+ + N-Acetyl-L-glutamate <-> ADP + n-acetylglutamyl-phosphate | cytosol | 2.7.2.8 | - | -
rxn02465: N-Acetyl-L-glutamate-5-semialdehyde:NADP+ 5-oxidoreductase | NADP + Phosphate + 2-Acetamido-5-oxopentanoate <-> NADPH + n-acetylglutamyl-phosphate | cytosol | 1.2.1.38 | - | -
rxn01637: N2-Acetyl-L-ornithine:2-oxoglutarate aminotransferase | 2-Oxoglutarate + N-Acetylornithine <-> L-Glutamate + 2-Acetamido-5-oxopentanoate | cytosol | 2.6.1.11 | - | -
rxn00179: ATP:L-glutamate 5-phosphotransferase | ATP + L-Glutamate + H+ <-> ADP + L-Glutamyl 5-phosphate | cytosol | 2.7.2.11 | - | -
rxn00192: Acetyl-CoA:L-glutamate N-acetyltransferase | Acetyl-CoA + L-Glutamate -> CoA + H+ + N-Acetyl-L-glutamate | cytosol | 2.3.1.1 | - | -
rxn05012: carbamoyl-phosphate:N2-acetyl-L-ornithine carbamoyltransferase | Carbamoylphosphate + N-Acetylornithine -> Phosphate + 2 H+ + N-Acetyl-L-citrulline | cytosol | 2.1.3.9 | - | -
rxn14372: carbamoyl-phosphate:N2-succinyl-L-ornithine carbamoyltransferase | Carbamoylphosphate + N2-Succinyl-L-ornithine <-> Phosphate + N-Succinyl-L-citrulline | cytosol | 2.1.3.11 | - | -